Vascular smooth muscle contraction - Buceros rhinoceros silvestris (rhinoceros hornbill)
KEGG pathway brhi04270
Organism: Buceros rhinoceros silvestris (rhinoceros hornbill) (Eukaryotes > Animals > Birds > other Telluraves)
The steps and any description are KEGG's general ones. This genome's genes are matched to them by orthology.
Class: Organismal Systems > Circulatory system

[Interactions and regulation (reference wiring, genes placed by orthology)]
- Calcium cation activates CALML6/CALML4/104491644 [CALM].
- CALML6/CALML4/104491644 [CALM] activates MYLK3 group (MYLK3, MYLK4, 104496687 [MYLK], 104497888 [MYLK]).
- MYLK3 group activates 104489945 [MYL9] by phosphorylation.
- AGT activates AGTR1.
- AGTR1 activates GNA11/104489368 [GNAQ] and GNA12/GNA13.
- GNA11/104489368 [GNAQ] activates PLA2G12A group (PLA2G12A, PLA2G2A, PLA2G10, PLA2G12B, PLA2G1B, PLA2G4B, PLA2G4F, PLA2G4A, PLA2G6, 104490181 [PLA2G], 104491246 [PLA2G4], 104491247 [PLA2G4], 104493601 [PLA2G4], 104493602 [PLA2G4], 104498900 [PLA2G4], 104502198 [PLA2G4]) and PLCB4/PLCB1/PLCB2.
- PLA2G12A group activates Arachidonate.
- PLCB4/PLCB1/PLCB2 activates D-myo-Inositol 1,4,5-trisphosphate and Diacylglycerol.
- D-myo-Inositol 1,4,5-trisphosphate activates ITPR3.
- Diacylglycerol activates PRKCD group (PRKCD, PRKCH, PRKCQ, 104493344 [PRKCA]).
- PRKCD group activates BRAF/RAF1.
- BRAF/RAF1 activates MAP2K1/MAP2K2 by phosphorylation.
- MAP2K1/MAP2K2 activates MAPK1 by phosphorylation.
- MAPK1 activates CALD1 by phosphorylation.
- GNA12/GNA13 activates AVPR1B and ARHGEF12.
- AVPR1B activates GNA11/104489368 [GNAQ].
- ARHGEF12 activates RHOA.
- RHOA activates ROCK2.
- ROCK2 inhibits PPP1CB group (PPP1CB, PPP1CC, PPP1R12A, 104488875 [PPP1R12B]).
- PPP1CB group inhibits 104489945 [MYL9] by dephosphorylation.
- L-Noradrenaline activates ADRA1A/ADRA1B/ADRA1D.
- ADRA1A/ADRA1B/ADRA1D activates GNA11/104489368 [GNAQ] and GNA12/GNA13.
- 20-HETE inhibits KCNMB1 group (KCNMB1, KCNMB2, KCNMB4, 104490944 [KCNMA1]).
- The complex of 104489945 [MYL9] + MYH11/MYH10/104491658 [MYH9s] binds 104493459 [ACTA2].
- 104493451 [EDN1]/104498140 [EDN2] activates EDNRA.
- EDNRA activates GNA11/104489368 [GNAQ] and GNA12/GNA13.
- Adenosine activates ADORA2B/104490414 [ADORA2A].
- ADORA2B/104490414 [ADORA2A] activates GNAS.
- GNAS activates ADCY3/ADCY5/ADCY9.
- ADCY3/ADCY5/ADCY9 activates 3',5'-Cyclic AMP.
- 3',5'-Cyclic AMP activates 104492966 [PKA].
- 104492966 [PKA] activates KCNMB1 group.
- 104492966 [PKA] inhibits MYLK3 group and ITPR3.
- 104502240 [CALC] activates CALCRL/RAMP1/RAMP3.
- CALCRL/RAMP1/RAMP3 activates GNAS.
- 14,15-EET/11,12-EET/8,9-EET activates KCNMB1 group.
- The complex of MYH11/MYH10/104491658 [MYH9s] + 104489945 [MYL9] dissociates from 104493459 [ACTA2].
- 104495239 [NPPC]/104502326 [NPPC] activates 104492009 [NPR2]/104495986 [NPR2].
- Nitric oxide activates GUCY1A1 group (GUCY1A1, GUCY1A2, GUCY1B1, 104496864 [GUCY1B]).
- GUCY1A1 group activates 3',5'-Cyclic GMP.
- IRAG1 inhibits ITPR3.

[Genes]
- ADRA1A (104501495): alpha-1A adrenergic receptor [K04135]
- ADRA1B (104501249): alpha-1B adrenergic receptor [K04136]
- ADRA1D (104493931): alpha-1D adrenergic receptor [K04137]
- AGT (104496464): angiotensinogen [K09821]
- AGTR1 (104491203): type-1 angiotensin II receptor [K04166]
- 104493451: endothelin-1-like [K16366]
- 104498140: endothelin-2-like [K16367]
- EDNRA (104498794): endothelin-1 receptor isoform X1 [K04197]
- AVPR1B (104490527): vasopressin V1b receptor [K04227]
- 104489368: guanine nucleotide-binding protein G(q) subunit alpha [K04634]
- GNA11 (104492235): guanine nucleotide-binding protein subunit alpha-11 isoform X1 [K04635]
- PLA2G12A (104487937): group XIIA secretory phospholipase A2 [K01047; EC 3.1.1.4]
- PLA2G2A (104489064): phospholipase A2, membrane associated [K01047; EC 3.1.1.4]
- 104490181: group 10 secretory phospholipase A2-like [K01047; EC 3.1.1.4]
- PLA2G10 (104493091): group 10 secretory phospholipase A2 [K01047; EC 3.1.1.4]
- PLA2G12B (104501180): group XIIB secretory phospholipase A2-like protein [K01047; EC 3.1.1.4]
- PLA2G1B (104501674): phospholipase A2 [K01047; EC 3.1.1.4]
- PLA2G4B (104490921): cytosolic phospholipase A2 beta [K16342; EC 3.1.1.4]
- 104491246: cytosolic phospholipase A2 epsilon-like [K16342; EC 3.1.1.4]
- 104491247: cytosolic phospholipase A2 epsilon-like [K16342; EC 3.1.1.4]
- 104493601: cytosolic phospholipase A2 epsilon-like [K16342; EC 3.1.1.4]
- 104493602: cytosolic phospholipase A2 epsilon-like [K16342; EC 3.1.1.4]
- PLA2G4F (104497939): cytosolic phospholipase A2 zeta [K16342; EC 3.1.1.4]
- 104498900: cytosolic phospholipase A2 epsilon-like [K16342; EC 3.1.1.4]
- PLA2G4A (104501843): cytosolic phospholipase A2 [K16342; EC 3.1.1.4]
- 104502198: cytosolic phospholipase A2 epsilon-like [K16342; EC 3.1.1.4]
- PLA2G6 (104498318): 85/88 kDa calcium-independent phospholipase A2 [K16343; EC 3.1.1.4]
- 104490944: calcium-activated potassium channel subunit alpha-1 [K04936]
- KCNMB1 (104496659): calcium-activated potassium channel subunit beta-1 [K04937]
- KCNMB2 (104491996): calcium-activated potassium channel subunit beta-2 [K04938]
- KCNMB4 (104490722): calcium-activated potassium channel subunit beta-4 [K04941]
- 104496602: voltage-dependent L-type calcium channel subunit alpha-1D [K04851]
- CACNA1S (104501442): voltage-dependent L-type calcium channel subunit alpha-1S [K04857]
- 104491644: LOW QUALITY PROTEIN: calmodulin-A-like [K02183]
- CALML6 (104493390): calmodulin-like protein 6 [K02183]
- CALML4 (104498520): calmodulin-like protein 4 [K02183]
- MYLK3 (104493704): myosin light chain kinase 3 [K00907; EC 2.7.11.18]
- 104496687: myosin light chain kinase, smooth muscle-like [K00907; EC 2.7.11.18]
- 104497888: myosin light chain kinase 2, skeletal/cardiac muscle-like [K00907; EC 2.7.11.18]
- MYLK4 (104498634): myosin light chain kinase family member 4 [K00907; EC 2.7.11.18]
- 104489945: myosin regulatory light polypeptide 9-like [K12755]
- 104491658: LOW QUALITY PROTEIN: myosin-9-like [K10352]
- MYH11 (104498071): myosin-11 isoform X1 [K10352]
- MYH10 (104500038): myosin-10 [K10352]
- PLCB4 (104499999): 1-phosphatidylinositol 4,5-bisphosphate phosphodiesterase beta-4 isoform X1 [K05858; EC 3.1.4.11]
- PLCB1 (104500775): 1-phosphatidylinositol 4,5-bisphosphate phosphodiesterase beta-1 [K05858; EC 3.1.4.11]
- PLCB2 (104502280): 1-phosphatidylinositol 4,5-bisphosphate phosphodiesterase beta-2 [K05858; EC 3.1.4.11]
- ITPR3 (104493057): inositol 1,4,5-trisphosphate receptor type 3 [K04960]
- 104493344: protein kinase C alpha type [K02677; EC 2.7.11.13]
- PRKCD (104490479): protein kinase C delta type isoform X1 [K06068; EC 2.7.11.13]
- PRKCH (104498205): protein kinase C eta type [K18051; EC 2.7.11.13]
- PRKCQ (104500537): protein kinase C theta type [K18052; EC 2.7.11.13]
- BRAF (104500203): serine/threonine-protein kinase B-raf isoform X1 [K04365; EC 2.7.11.1]
- RAF1 (104494904): RAF proto-oncogene serine/threonine-protein kinase [K04366; EC 2.7.11.1]
- MAP2K1 (104490724): dual specificity mitogen-activated protein kinase kinase 1 [K04368; EC 2.7.12.2]
- MAP2K2 (104494663): LOW QUALITY PROTEIN: dual specificity mitogen-activated protein kinase kinase 2 [K04369; EC 2.7.12.2]
- MAPK1 (104490261): mitogen-activated protein kinase 1 [K04371; EC 2.7.11.24]
- CALD1 (104501092): caldesmon [K12327]
- 104493459: actin, aortic smooth muscle isoform X1 [K12313]
- PPP1CB (104497773): serine/threonine-protein phosphatase PP1-beta catalytic subunit [K06269; EC 3.1.3.16]
- PPP1CC (104500352): serine/threonine-protein phosphatase PP1-gamma catalytic subunit [K06269; EC 3.1.3.16]
- PPP1R12A (104501752): protein phosphatase 1 regulatory subunit 12A [K06270]
- 104488875: protein phosphatase 1 regulatory subunit 12B-like [K12329]
- GNA12 (104491840): LOW QUALITY PROTEIN: guanine nucleotide-binding protein subunit alpha-12 [K04346]
- GNA13 (104502367): guanine nucleotide-binding protein subunit alpha-13 [K04639]
- ARHGEF12 (104501269): rho guanine nucleotide exchange factor 12 [K07532]
- RHOA (104494849): transforming protein RhoA [K04513]
- ROCK2 (104496671): rho-associated protein kinase 2 [K17388; EC 2.7.11.39]
- 104490414: adenosine receptor A2a-like [K04266]
- ADORA2B (104499062): adenosine receptor A2b [K04267]
- 104502240: calcitonin isoform X1 [K12332]
- CALCRL (104498506): calcitonin gene-related peptide type 1 receptor [K04577]
- RAMP1 (104497037): receptor activity-modifying protein 1 [K08447]
- RAMP3 (104498194): receptor activity-modifying protein 3 [K08449]
- GNAS (104500135): guanine nucleotide-binding protein G(s) subunit alpha isoform X1 [K04632]
- ADCY3 (104500202): adenylate cyclase type 3 [K08043; EC 4.6.1.1]
- ADCY5 (104493718): adenylate cyclase type 5 [K08045; EC 4.6.1.1]
- ADCY9 (104495892): adenylate cyclase type 9 [K08049; EC 4.6.1.1]
- 104492966: cAMP-dependent protein kinase catalytic subunit beta isoform X1 [K04345; EC 2.7.11.11]
- 104493016: natriuretic peptides A-like [K12334]
- 104495239: C-type natriuretic peptide prohormone-like [K12336]
- 104502326: C-type natriuretic peptide 2-like [K12336]
- 104492009: LOW QUALITY PROTEIN: atrial natriuretic peptide receptor 1-like [K12324; EC 4.6.1.2]
- 104495986: atrial natriuretic peptide receptor 2-like [K12324; EC 4.6.1.2]
- IRAG1 (104501446): protein MRVI1 [K12337]
- GUCY1A1 (104488396): guanylate cyclase soluble subunit alpha-3 [K12318; EC 4.6.1.2]
- GUCY1A2 (104502309): guanylate cyclase soluble subunit alpha-2 [K12318; EC 4.6.1.2]
- 104496864: guanylate cyclase soluble subunit beta-2-like [K12319; EC 4.6.1.2]
- GUCY1B1 (104499576): guanylate cyclase soluble subunit beta-1 isoform X1 [K12319; EC 4.6.1.2]
